Urea cycle in Desmodus rotundus

Class: Nitrogen metabolism. Proteins placed by automatic annotation (unreviewed entries).

Sub-pathway: (N(omega)-L-arginino)succinate from L-aspartate and L-citrulline
Step 1 of 1: argininosuccinate synthase (EC 6.3.4.5). Genes: K9IKE4
  L-citrulline + L-aspartate + ATP = 2-(N(omega)-L-arginino)succinate + AMP + diphosphate + H(+) [RHEA:10932]

Sub-pathway: L-arginine and fumarate from (N(omega)-L-arginino)succinate
Step 1 of 1: argininosuccinate lyase (EC 4.3.2.1). Genes: K9IK72
  2-(N(omega)-L-arginino)succinate = fumarate + L-arginine [RHEA:24020]
